Organism: Donghicola tyrosinivorans. Proteins placed by automatic annotation (unreviewed entries).

Member: acyl phosphate:glycerol-3-phosphate acyltransferase (EC 2.3.1.275). Genes: plsY (CLV74_102168, A0A2T0WZX4)
  an acyl phosphate + sn-glycerol 3-phosphate = a 1-acyl-sn-glycero-3-phosphate + phosphate [RHEA:34075]
Member: phosphate acyltransferase (EC 2.3.1.274). Genes: plsX (CLV74_101411, A0A2T0X5X2)
  a fatty acyl-[ACP] + phosphate = an acyl phosphate + holo-[ACP] [RHEA:42292]

Pathway: phospholipid metabolism (lipid metabolism) in Donghicola tyrosinivorans.
